Organism: Pontibacter korlensis X14-1T, genome GCF_000973725.1 (Bacteroidota); 2 of 3 orthologous groups of one pathway present.

- LipA, Lipoate synthase (COG0320; EC 2.8.1.8): PKOR_RS07490 (WP_046314218.1, 300 aa)
  [[Fe-S] cluster scaffold protein carrying a second [4Fe-4S](2+) cluster] + N(6)-octanoyl-L-lysyl-[protein] + 2 oxidized [2Fe-2S]-[ferredoxin] + 2 S-adenosyl-L-methionine + 4 H(+) = [[Fe-S] cluster scaffold protein] + N(6)-[(R)-dihydrolipoyl]-L-lysyl-[protein] + 4 Fe(3+) + 2 hydrogen sulfide + 2 5'-deoxyadenosine + 2 L-methionine + 2 reduced [2Fe-2S]-[ferredoxin]
- LipB, Lipoate-protein ligase B (COG0321; EC 2.3.1.181): PKOR_RS05525 (WP_046309597.1, 244 aa)
  octanoyl-[ACP] + L-lysyl-[protein] = N(6)-octanoyl-L-lysyl-[protein] + holo-[ACP] + H(+)
Not found in this genome: LplA (COG0095)

Pathway or system: Lipoate biosynthesis.
